One subsystem of Gut microbiome atlas model msp_1037, a genome-scale metabolic model of unclassified Clostridiales 2 (metagenomic species pangenome msp_1037): 13 reactions.
The model file names no subsystems; reactions are grouped by the subsystem or pathway that their identifiers have in BiGG, VMH, KEGG or MetaCyc, so a group may be only a fragment of its pathway.

1. rxn00735, EC 1.1.1.85
   NADH + CO2 + 2-Oxobutyrate ⇌ NAD + D-erythro-3-Methylmalate  (cytosol)

2. rxn02751
   H2O + Citraconate ⇌ D-erythro-3-Methylmalate  (cytosol)

3. 3-Carboxy-3-hydroxy-4-methylpentanoate 3-methyl-2-oxobutanoate-lyase, EC 2.3.3.13, 4.1.3.12
   H2O + Acetyl-CoA + 3-Methyl-2-oxobutanoate → CoA + H+ + 2-Isopropylmalate  (cytosol)

4. 2-Isopropylmalate hydro-lyase, EC 4.2.1.33
   2-Isopropylmalate ⇌ H2O + 2-Isopropylmaleate  (cytosol)

5. 3-Isopropylmalate hydro-lyase, EC 4.2.1.33
   3-Isopropylmalate ⇌ H2O + 2-Isopropylmaleate  (cytosol)

6. 3-Isopropylmalate:NAD+ oxidoreductase, EC 1.1.1.85
   NAD + 3-Isopropylmalate ⇌ NADH + H+ + 2-isopropyl-3-oxosuccinate  (cytosol)

7. (R)-2,3-Dihydroxy-3-methylbutanoate:NADP+ oxidoreductase, EC 1.1.1.86
   NADPH + H+ + 2-Oxo-3-hydroxyisovalerate → NADP + 2,3-Dihydroxy-isovalerate  (cytosol)

8. rxn05109, EC 2.3.3.-, 2.3.1.182
   H2O + Pyruvate + Acetyl-CoA → CoA + H+ + D-Citramalate  (cytosol)

9. (R)-2-Methylmalate hydro-lyase, EC 4.2.1.35
   D-Citramalate ⇌ H2O + Citraconate  (cytosol)

10. 2-aceto-2-hydroxybutanoate synthase, EC 4.1.3.18
   Pyruvate + H+ + 2-Oxobutyrate → CO2 + 2-Aceto-2-hydroxybutanoate  (cytosol)

11. (S)-2-Aceto-2-hydroxybutanoate:NADP+ oxidoreductase (isomerizing), EC 1.1.1.86, 5.4.99.3
   2-Aceto-2-hydroxybutanoate ⇌ (R)-3-Hydroxy-3-methyl-2-oxopentanoate  (cytosol)

12. (R)-2,3-Dihydroxy-3-methylpentanoate:NADP+ oxidoreductase, EC 1.1.1.86
   NADPH + H+ + (R)-3-Hydroxy-3-methyl-2-oxopentanoate → NADP + 2,3-Dihydroxy-3-methylvalerate  (cytosol)

13. (R)-2,3-Dihydroxy-3-methylpentanoate hydro-lyase, EC 4.2.1.9
   2,3-Dihydroxy-3-methylvalerate → H2O + 3MOP  (cytosol)

Subsystem: Valine, leucine and isoleucine biosynthesis